Organism: Triticum turgidum
Source: MapMan bin assignment (PLAZA 5.0)

GTP-cyclohydrolase (2):
TRITD2Bv1G232410 TRITD2Av1G268940

Dihydroneopterin aldolase (4):
TRITD1Av1G010530, TRITD1Bv1G014160, TRITD7Av1G116340, TRITD7Bv1G086990

MapMan bin: Coenzyme metabolism > tetrahydrofolate metabolism > pterin biosynthesis
Identifier: 7.5.2
Parent bin: Coenzyme metabolism > tetrahydrofolate metabolism
Child terms with annotated genes: Coenzyme metabolism > tetrahydrofolate metabolism > pterin biosynthesis > GTP-cyclohydrolase (GCH1) (2); Coenzyme metabolism > tetrahydrofolate metabolism > pterin biosynthesis > dihydroneopterin aldolase (4)
